# Protein homeostasis > proteolysis > serine-type peptidase activities > chloroplast Clp-type protease complex > chaperone component ClpC

Organism: Oryza sativa ssp. indica
Source: MapMan bin assignment (PLAZA 5.0)

Genes assigned to this bin (3):
- OsR498G1119779800.01
- OsR498G1221155800.01
- OsR498G1119771200.01

Identifier: 19.4.2.9.4
Parent bin: Protein homeostasis > proteolysis > serine-type peptidase activities > chloroplast Clp-type protease complex
